Organism: Canis lupus familiaris
Source: Rat Genome Database Pathway Ontology annotations
Evidence codes: ISO sequence orthology

Genes annotated directly (6):
- ILK (integrin linked kinase): ISO PMID:18772397
- ITGA1 (integrin subunit alpha 1): ISO PMID:10536667
- ITGA11 (integrin subunit alpha 11): ISO PMID:18772397
- ITGA4 (integrin subunit alpha 4): ISO PMID:11782963; ISO PMID:18772397
- ITGA8 (integrin subunit alpha 8): ISO PMID:9054500
- ITGA9 (integrin subunit alpha 9): ISO PMID:18772397

Pathway: altered integrin mediated signaling pathway
An integrin signaling pathway that deviates from what its normal course should be. Aberrant integrin signaling pathway, alone or in combination with other pathways underlies various diseases. An example is hypertrophic cardiomyopathy that involves integrins and the synergy between integrins and growth factors. Aberrant integrin signaling has also been correlated with tumor progression in several cancers.
Identifier: PW:0000295
Parent terms: is a integrin mediated signaling pathway; is a altered cell adhesion signaling pathway
